One subsystem of 238.47 (emmamglass/ProbioticsAndWomensHealth), a genome-scale metabolic model of Elizabethkingia meningoseptica: 14 reactions and 16 genes.
The model file names no subsystems; reactions are grouped by the subsystem or pathway that their identifiers have in BiGG, VMH, KEGG or MetaCyc, so a group may be only a fragment of its pathway.
Identifiers like emg:BBD33_09930 are KEGG genes, often of other species, which seem to stand in for this genome's matching genes.

1. 2-Dehydro-3-deoxy-D-octonate-8-phosphate, EC 2.5.1.55, 4.1.2.16
   H2O + Phosphoenolpyruvate + D-Arabinose5-phosphate → Phosphate + 3-Deoxy-D-manno-octulosonate8-phosphate  (cytosol)
   Genes: emg:BBD33_09930

2. 3-Deoxy-Manno-Octulosonate-8-Phosphatase, EC 3.1.3.45
   3-Deoxy-D-manno-octulosonate8-phosphate + H2O → Phosphate + KDO  (cytosol)
   Genes: emg:BBD33_03545

3. CTP:3-deoxy-D-manno-octulosonate cytidylyltransferase, EC 2.7.7.38
   KDO + CTP → CMP-KDO + PPi + H+  (cytosol)
   Genes: emg:BBD33_09820 or lyj:FKV23_08795

4. Cmp-3-Deoxy-D-Manno-Oct-2-Ulosonate:(Kdo)-Lipid Iva 3-Deoxy-D-Manno-Oct-2-Ulosonate Transferase, EC 2.4.99.13
   KDO-lipid IV(A) + CMP-KDO ⇌ kdo2-lipid iva + CMP + H+  (cytosol)
   Genes: emg:BBD33_01925

5. LAUROYLACYLTRAN-RXN, EC 2.3.1.-, 2.3.1.241
   kdo2-lipid iva + Dodecanoyl-ACP ⇌ Lauroyl-KDO2-lipid IV(A) + ACP  (cytosol)
   Genes: emg:BBD33_12945

6. (3R)-3-Hydroxymyristoyl-[Acyl-Carrier Protein]:Udp-3-O-[(3R)-3-Hydroxymyristoyl]-Alpha-D-Glucosamine N-Acetyltransferase, EC 2.3.1.191
   UDP-2,3-bis(3-hydroxytetradecanoyl)glucosamine + ACP ⇌ UDP-3-O-(beta-hydroxymyristoyl)-D-glucosamine + HMA  (cytosol)
   Genes: emg:BBD33_08730 or emg:BBD33_08750

7. LpxC deacetylase, EC 3.5.1.108
   UDP-3-O-(beta-hydroxymyristoyl)-N-acetylglucosamine + H2O ⇌ Acetate + UDP-3-O-(beta-hydroxymyristoyl)-D-glucosamine  (cytosol)
   Genes: emg:BBD33_08735

8. (R)-3-Hydroxytetradecanoly-[Acyl-Carrier-Protein]:Udp-N-Acetyl-Glucosamine 3-O-(3-Hydroxytetradecanoyl)Transferase, EC 2.3.1.129
   UDP-N-acetylglucosamine + H+ + HMA ⇌ UDP-3-O-(beta-hydroxymyristoyl)-N-acetylglucosamine + ACP  (cytosol)
   Genes: emg:BBD33_08740

9. Cmp-3-Deoxy-D-Manno-Oct-2-Ulosonate:Lipid Iva 3-Deoxy-D-Manno-Oct-2-Ulosonate Transferase, EC 2.4.99.12
   CMP-KDO + Lipid IV(A) ⇌ KDO-lipid IV(A) + CMP + H+  (cytosol)
   Genes: emg:BBD33_01925

10. sedoheptulose 7-phosphate isomerase, EC 5.3.1.28
   Sedoheptulose7-phosphate ⇌ D-Glycero-D-manno-heptose7-phosphate  (cytosol)
   Genes: pmi:PMT9312_1347

11. D-glycero-alpha-D-manno-heptose 7-phosphate aldose-ketose-isomerase, EC 5.3.1.28
   Sedoheptulose7-phosphate ⇌ (5R)-5-[(1R)-1-hydroxy-2-(phosphonatooxy)ethyl]-alpha-D-lyxopyranose  (cytosol)
   Genes: pmi:PMT9312_1347

12. Udp-2,3-Diacylglucosamine Pyrophosphatase, EC 3.6.1.54
   H2O + UDP-2,3-bis(3-hydroxytetradecanoyl)glucosamine → 2 H+ + UMP + Lipid X  (cytosol)
   Genes: spib:G8759_22965 or emg:BBD33_00370

13. Udp-2,3-Bis(3-Hydroxytetradecanoyl)Glucosamine:2,3-Bis-(3-Hydroxytetradecanoyl)-Alpha-D-Glucosaminyl-1-Phosphate 2,3-Bis(3-Hydroxytetradecanoyl)-Glucosaminyltransferase, EC 2.4.1.182
   Lipid X + UDP-2,3-bis(3-hydroxytetradecanoyl)glucosamine ⇌ Lipid A disaccharide + UDP  (cytosol)
   Genes: emg:BBD33_01770 or bacc:BRDCF_p905

14. Lipid-A 4'-Kinase, EC 2.7.1.130
   Lipid A disaccharide + ATP ⇌ Lipid IV(A) + ADP + H+  (cytosol)
   Genes: emg:BBD33_01445

Subsystem: Lipopolysaccharide biosynthesis